Carbohydrate-active enzymes of one genome, by CAZy family (locus or protein name [GenBank protein]).
Glycoside Hydrolases (GH) in 23 proteins; GlycosylTransferases (GT) in 50 proteins; Polysaccharide Lyases (PL) in 1 proteins; Carbohydrate Esterases (CE) in 5 proteins; Carbohydrate-Binding Modules (CBM) in 8 proteins

GH1
  DSM104440_00858 (BglA) [QJR14065.1]
GH3
  DSM104440_02061 (fragment) [QJR15244.1]
  DSM104440_02062 [QJR15245.1]
  DSM104440_02117 (NagZ) [QJR15298.1]
GH10
  DSM104440_02063 (XlnA) [QJR15246.1]
GH15
  DSM104440_00863 [QJR14070.1]
GH20
  DSM104440_03576 [QJR16740.1]
GH23
  DSM104440_01638 (Mltf_1) [QJR14825.1]
  DSM104440_02324 (Mltf_2) [QJR15503.1]
  DSM104440_02789 (MltC) [QJR15961.1]
  DSM104440_03071 (SlT) [QJR16242.1]
GH23+CBM50+CBM50
  DSM104440_02461 (MltD) [QJR15639.1]
GH43+CBM91
  DSM104440_00042 [QJR13260.1]
  DSM104440_02068 [QJR15251.1]
  DSM104440_02071 (XynB) [QJR15254.1]
GH67
  DSM104440_02060 [QJR15243.1]
GH102
  DSM104440_00475 [QJR13689.1]
GH104
  DSM104440_03105 [QJR16276.1]
GH115
  DSM104440_02067 [QJR15250.1]
GHnc
  DSM104440_03679 (RlpA) [QJR16843.1]
  DSM104440_02021 (MltG) [QJR15204.1]
GT1
  DSM104440_01808 (TylN) [QJR14993.1]
  DSM104440_02785 [QJR15957.1]
  DSM104440_02784 [QJR15956.1]
GT2
  DSM104440_03476 [QJR16641.1]
  DSM104440_03330 (RgtE) [QJR16495.1]
  DSM104440_02382 [QJR15560.1]
  DSM104440_00456 [QJR13670.1]
  DSM104440_03365 [QJR16530.1]
  DSM104440_02501 [QJR15676.1]
  DSM104440_00058 [QJR13276.1]
  DSM104440_03296 (WbbL) [QJR16461.1]
  DSM104440_03329 [QJR16494.1]
  DSM104440_02362 [QJR15541.1]
  DSM104440_02200 [QJR15381.1]
  DSM104440_03349 (YfdH) [QJR16514.1]
  DSM104440_02554 (Arnc_1) [QJR15728.1]
GT2+GT2
  DSM104440_03366 (Arnc_2) [QJR16531.1]
  DSM104440_00923 [QJR14130.1]
GT4
  DSM104440_02505 (PglA) [QJR15680.1]
  DSM104440_03293 (Msha_1) [QJR16458.1]
  DSM104440_02379 [QJR15557.1]
  DSM104440_03318 (Msha_2) [QJR16483.1]
  DSM104440_01405 [QJR14603.1]
  DSM104440_02640 (MgtA) [QJR15814.1]
  DSM104440_00924 [QJR14131.1]
  DSM104440_03328 (Msha_3) [QJR16493.1]
  DSM104440_03291 (RfaG) [QJR16456.1]
GT4+GT2
  DSM104440_03369 (Msha_4) [QJR16534.1]
GT9
  DSM104440_03294 [QJR16459.1]
  DSM104440_03753 (Rfaq_2) [QJR16916.1]
  DSM104440_02565 (RfaF) [QJR15739.1]
  DSM104440_00057 (RfaC) [QJR13275.1]
  DSM104440_03290 (Rfaq_1) [QJR16455.1]
GT19
  DSM104440_00952 (LpxB) [QJR14159.1]
GT20
  DSM104440_00865 [QJR14072.1]
GT28
  DSM104440_00644 (MurG) [QJR13854.1]
GT30
  DSM104440_00056 (WaaA) [QJR13274.1]
GT41
  DSM104440_03300 [QJR16465.1]
  DSM104440_03299 (Lapb_3) [QJR16464.1]
  DSM104440_00458 [QJR13672.1]
GT51
  DSM104440_01902 (Mtga_1) [QJR15086.1]
  DSM104440_03702 (Mtga_2) [QJR16866.1]
  DSM104440_00027 (MrcA) [QJR13245.1]
GT84+GH189+GH94
  DSM104440_02044 (NdvB) [QJR15227.1]
GT104
  DSM104440_02670 [QJR15844.1]
GT119
  DSM104440_00643 (FtsW) [QJR13853.1]
  DSM104440_03678 (MrdB) [QJR16842.1]
GT121
  DSM104440_01361 [QJR14560.1]
GTnc
  DSM104440_02502 [QJR15677.1]
PL1
  DSM104440_01436 [QJR14629.1]
CE4
  DSM104440_02087 [QJR15270.1]
CE9
  DSM104440_03572 (NagA) [QJR16736.1]
CE11
  DSM104440_00651 (LpxC) [QJR13861.1]
CE12+CE8
  DSM104440_01435 [QJR14628.1]
CBM50
  DSM104440_02223 (NlpD) [QJR15404.1]
  DSM104440_01190 [QJR14394.1]
  DSM104440_00006 [QJR13224.1]
CBM51
  DSM104440_02858 [QJR16030.1]

Name of this entry: Usitatibacter palustris Swamp67.